EMBL GEMs Hyphomonas oceanitis SCH89: Histidine metabolism
Organism: Hyphomonas oceanitis SCH89
16 reactions and 20 genes.
The model file names no subsystems; reactions are grouped by the subsystem or pathway that their identifiers have in BiGG, VMH, KEGG or MetaCyc, so a group may be only a fragment of its pathway.

- ATP + Alpha-D-Ribose 5-phosphate <-> AMP + H+ + 5-Phospho-alpha-D-ribose 1-diphosphate in the cytosol. Phosphoribosylpyrophosphate synthetase (EC 2.7.6.1), encoded by WP_035534876.1 or WP_035542105.1.
- ATP + 5-Phospho-alpha-D-ribose 1-diphosphate -> Diphosphate + 1-(5-Phosphoribosyl)-ATP in the cytosol. ATP phosphoribosyltransferase (EC 2.4.2.17), encoded by WP_051624505.1.
- H2O + 1-(5-Phosphoribosyl)-ATP -> H+ + Diphosphate + 1-(5-Phosphoribosyl)-AMP in the cytosol. Phosphoribosyl-ATP pyrophosphatase (EC 3.6.1.31), encoded by WP_051625152.1.
- H2O + 1-(5-Phosphoribosyl)-AMP -> 1-(5-Phosphoribosyl)-5-[(5-phosphoribosylamino)methylideneamino]imidazole-4-carboxamide in the cytosol. Phosphoribosyl-AMP cyclohydrolase (EC 3.5.4.19), encoded by WP_035536665.1 or WP_051625152.1.
- 1-(5-Phosphoribosyl)-5-[(5-phosphoribosylamino)methylideneamino]imidazole-4-carboxamide <-> 5-[(5-phospho-1-deoxyribulos-1-ylamino)methylideneamino]-1-(5-phosphoribosyl)imidazole-4-carboxamide in the cytosol. 1-(5-phosphoribosyl)-5-[(5-phosphoribosylamino)methylideneamino)imidazole-4-carboxamide isomerase (EC 5.3.1.16), encoded by WP_035542043.1 or WP_051624830.1.
- L-Glutamine + 5-[(5-phospho-1-deoxyribulos-1-ylamino)methylideneamino]-1-(5-phosphoribosyl)imidazole-4-carboxamide -> 5-Amino-1-(5-Phospho-D-ribosyl)imidazole-4-carboxamide + D-erythro-1-(Imidazol-4-yl)glycerol 3-phosphate + L-Glutamate + H+ in the cytosol. Imidazole-glycerol-3-phosphate synthase (EC 4.1.3.-), encoded by WP_035536539.1 or WP_035541986.1 or (WP_035536539.1 and WP_035541986.1).
- D-erythro-1-(Imidazol-4-yl)glycerol 3-phosphate -> H2O + 3-(Imidazol-4-yl)-2-oxopropyl phosphate in the cytosol. Imidazoleglycerol-phosphate dehydratase (EC 4.2.1.19), encoded by WP_035536544.1.
- L-Glutamate + 3-(Imidazol-4-yl)-2-oxopropyl phosphate -> 2-Oxoglutarate + L-Histidinol phosphate in the cytosol. Histidinol-phosphate transaminase (EC 2.6.1.9), encoded by WP_035540663.1 or WP_035540834.1.
- H2O + L-Histidinol phosphate -> L-Histidinol + Phosphate in the cytosol. Histidinol-phosphatase (EC 3.1.3.15), encoded by WP_035536544.1 or WP_084146213.1.
- H2O + L-Histidinol + 2 NAD+ -> 3 H+ + L-Histidine + 2 NADH in the cytosol. Histidinol dehydrogenase (EC 1.1.1.23), encoded by WP_035537377.1.
- L-Histidine -> Ammonium + Urocanate in the cytosol. Histidase r (EC 4.3.1.3), no gene assigned.
- H2O + Urocanate -> 4-Imidazolone-5-propanoate in the cytosol. Urocanase (EC 4.2.1.49), encoded by WP_035541469.1.
- H2O + 4-Imidazolone-5-propanoate -> H+ + N-Formimidoyl-L-glutamate in the cytosol. Imidazolonepropionase (EC 3.5.2.7), encoded by WP_035535618.1 or WP_035538668.1 or WP_084146523.1.
- H+ + H2O + N-Formimidoyl-L-glutamate -> L-Glutamate + Formamide in the cytosol. Formimidoylglutamase (EC 3.5.3.8), no gene assigned.
- 2 H+ + H2O + N-Formimidoyl-L-glutamate -> Ammonia + N-Formyl-L-glutamate in the cytosol. FORGLUIH (EC 3.5.3.13), encoded by WP_034742857.1.
- H2O + N-Formyl-L-glutamate -> Formate + L-Glutamate + 2 H+ in the cytosol. N-Formyl-L-glutamate amidohydrolase (EC 3.5.1.68), encoded by WP_035541472.1.

Genes: WP_051624505.1, WP_034742857.1, WP_035537377.1, WP_035536544.1, WP_084146213.1, WP_035540663.1, WP_035540834.1, WP_035536539.1, WP_035541986.1, WP_035535618.1, WP_035538668.1, WP_084146523.1, WP_035541472.1, WP_035536665.1, WP_051625152.1, WP_035542043.1, WP_051624830.1, WP_035534876.1, WP_035542105.1, WP_035541469.1